MapMan bin: Protein modification > phosphorylation > protein serine/threonine phosphatase superfamily > PPP Fe-Zn-dependent phosphatase families > PP2A-class  phosphatase complexes > regulatory component B
Species: Sorghum bicolor
Database: MapMan bin assignment (PLAZA 5.0)
Identifier: 18.4.25.1.2.2
Parent bin: Protein modification > phosphorylation > protein serine/threonine phosphatase superfamily > PPP Fe-Zn-dependent phosphatase families > PP2A-class  phosphatase complexes

Genes assigned to this bin (4):
- LOC110434866 (serine/threonine protein phosphatase 2A 55 kDa regulatory subunit B)
- LOC8082494 (serine/threonine protein phosphatase 2A 55 kDa regulatory subunit B)
- LOC8072473 (serine/threonine protein phosphatase 2A 55 kDa regulatory subunit B)
- LOC8061986 (serine/threonine protein phosphatase 2A 55 kDa regulatory subunit B)
